Pantothenate and CoA biosynthesis - Paracoccus zhejiangensis
KEGG pathway pzh00770
Organism: Paracoccus zhejiangensis (Prokaryotes > Bacteria > Alphaproteobacteria > Paracoccus)
Derived from the reference map by orthology, which does not show that the pathway is active here.
Class: Metabolism > Metabolism of cofactors and vitamins

[Coenzyme A biosynthesis, pantothenate => CoA (module M00120, complete in this genome)]
Step 1: Pantothenate => D-4'-Phosphopantothenate. ATP + Pantothenate <=> ADP + D-4'-Phosphopantothenate (R03018, EC 2.7.1.33). Catalysed by type III pantothenate kinase: CX676_00400.
Step 2: D-4'-Phosphopantothenate => (R)-4'-Phosphopantothenoyl-L-cysteine. CTP + D-4'-Phosphopantothenate + L-Cysteine <=> CMP + Diphosphate + (R)-4'-Phosphopantothenoyl-L-cysteine (R04231, EC 6.3.2.5). Catalysed by phosphopantothenoylcysteine decarboxylase / phosphopantothenate---cysteine ligase: coaBC (CX676_18770).
Step 3: (R)-4'-Phosphopantothenoyl-L-cysteine => Pantetheine 4'-phosphate. (R)-4'-Phosphopantothenoyl-L-cysteine <=> Pantetheine 4'-phosphate + CO2 (R03269, EC 4.1.1.36). Catalysed by phosphopantothenoylcysteine decarboxylase / phosphopantothenate---cysteine ligase: coaBC.
Step 4: Pantetheine 4'-phosphate <=> Dephospho-CoA. ATP + Pantetheine 4'-phosphate <=> Diphosphate + Dephospho-CoA (R03035, EC 2.7.7.3). Catalysed by pantetheine-phosphate adenylyltransferase: CX676_09395.
Step 5: Dephospho-CoA => CoA. ATP + Dephospho-CoA <=> ADP + CoA (R00130, EC 2.7.1.24). Catalysed by dephospho-CoA kinase: coaE (CX676_13765).

[Pyrimidine degradation, uracil => beta-alanine, thymine => 3-aminoisobutanoate (module M00046, complete in this genome)]
Step 1: Uracil <=> 5,6-Dihydrouracil. 5,6-Dihydrouracil + NAD+ <=> Uracil + NADH + H+ (R00977, EC 1.3.1.1). Catalysed by dihydropyrimidine dehydrogenase (NAD+) subunit PreT: CX676_04070; dihydropyrimidine dehydrogenase (NAD+) subunit PreA: CX676_04060.
Step 2: 5,6-Dihydrouracil => 3-Ureidopropionate. 5,6-Dihydrouracil + H2O <=> 3-Ureidopropionate (R02269, EC 3.5.2.2). Catalysed by dihydropyrimidinase: hydA (CX676_04150).
Step 3: 3-Ureidopropionate => beta-Alanine. 3-Ureidopropionate + H2O <=> beta-Alanine + CO2 + Ammonia (R00905, EC 3.5.1.6). Catalysed by beta-ureidopropionase / N-carbamoyl-L-amino-acid hydrolase: CX676_04160.
Step 4: New starting compound: Thymine => (R)-5,6-Dihydrothymine. (R)-5,6-Dihydrothymine + NAD+ <=> Thymine + NADH + H+ (R11026, EC 1.3.1.1). Catalysed by dihydropyrimidine dehydrogenase (NAD+) subunit PreT: CX676_04070; dihydropyrimidine dehydrogenase (NAD+) subunit PreA: CX676_04060.
Step 5: (R)-5,6-Dihydrothymine => (R)-3-Ureidoisobutyrate. (R)-5,6-Dihydrothymine + H2O <=> (R)-3-Ureidoisobutyrate (R03055, EC 3.5.2.2). Catalysed by dihydropyrimidinase: hydA.
Step 6: (R)-3-Ureidoisobutyrate => (R)-3-Amino-2-methylpropanoate. (R)-3-Ureidoisobutyrate + H2O <=> (R)-3-Amino-2-methylpropanoate + CO2 + Ammonia (R04666, EC 3.5.1.6). Catalysed by beta-ureidopropionase / N-carbamoyl-L-amino-acid hydrolase: CX676_04160.

[Pantothenate biosynthesis, valine/L-aspartate => pantothenate (module M00119, partly present)]
Step 1: L-Valine <=> 3-Methyl-2-oxobutanoic acid. L-Valine + 2-Oxoglutarate <=> 3-Methyl-2-oxobutanoic acid + L-Glutamate (R01214, EC 2.6.1.42). Catalysed by branched-chain amino acid aminotransferase: CX676_11270, CX676_12255.
Step 2: 3-Methyl-2-oxobutanoic acid => 2-Dehydropantoate. 5,10-Methylenetetrahydrofolate + 3-Methyl-2-oxobutanoic acid + H2O <=> Tetrahydrofolate + 2-Dehydropantoate (R01226, EC 2.1.2.11). Catalysed by 3-methyl-2-oxobutanoate hydroxymethyltransferase: panB (CX676_10345).
Step 3: 2-Dehydropantoate <=> (R)-Pantoate. Reaction R02472. No gene is listed for this step.
Step 4: New starting compound: L-Aspartate => beta-Alanine. Reaction R00489. No gene is listed for this step.
Step 5: (R)-Pantoate + beta-Alanine => Pantothenate. ATP + (R)-Pantoate + beta-Alanine <=> AMP + Diphosphate + Pantothenate (R02473, EC 6.3.2.1). Catalysed by pantoate--beta-alanine ligase: CX676_08400.

[Further reactions]
3-Aminopropanal => beta-Alanine. 3-Aminopropanal + NAD+ + H2O <=> beta-Alanine + NADH + H+ (R00904, EC 1.2.1.3). Catalysed by aldehyde dehydrogenase (NAD+): CX676_08440, CX676_11095, CX676_18165.
Pantetheine 4'-phosphate <=> Dephospho-CoA. Dephospho-CoA + H2O <=> Pantetheine 4'-phosphate + AMP (R03036, EC 3.6.1.9). Catalysed by nucleoside triphosphate diphosphatase: CX676_15580.
CoA + Apo-[acyl-carrier protein] => Acyl-carrier protein + Adenosine 3',5'-bisphosphate. CoA + Apo-[acyl-carrier protein] <=> Adenosine 3',5'-bisphosphate + Acyl-carrier protein (R01625, EC 2.7.8.7). Catalysed by holo-[acyl-carrier protein] synthase: CX676_12135.
Pyruvate => (S)-2-Acetolactate. (S)-2-Acetolactate + CO2 <=> 2 Pyruvate (R00226, EC 2.2.1.6). Catalysed by acetolactate synthase I/II/III large subunit: CX676_06770, CX676_17645; acetolactate synthase I/III small subunit: CX676_06775.
(S)-2-Acetolactate => (R)-2,3-Dihydroxy-3-methylbutanoate. (R)-2,3-Dihydroxy-3-methylbutanoate + NADP+ <=> (S)-2-Acetolactate + NADPH + H+ (R04439, EC 1.1.1.86). Catalysed by ketol-acid reductoisomerase: CX676_06720.
(R)-2,3-Dihydroxy-3-methylbutanoate => 3-Methyl-2-oxobutanoic acid. (R)-2,3-Dihydroxy-3-methylbutanoate <=> 3-Methyl-2-oxobutanoic acid + H2O (R04441, EC 4.2.1.9). Catalysed by dihydroxy-acid dehydratase: ilvD (CX676_00585), CX676_12450.
Pantetheine => Pantetheine 4'-phosphate. ATP + Pantetheine <=> ADP + Pantetheine 4'-phosphate (R02971, EC 2.7.1.33). Catalysed by type III pantothenate kinase: CX676_00400.
N-((R)-Pantothenoyl)-L-cysteine => (R)-4'-Phosphopantothenoyl-L-cysteine. ATP + N-((R)-Pantothenoyl)-L-cysteine <=> ADP + (R)-4'-Phosphopantothenoyl-L-cysteine (R04391, EC 2.7.1.33). Catalysed by type III pantothenate kinase: CX676_00400.

[Modules complete in this genome]
Valine/isoleucine biosynthesis, pyruvate => valine / 2-oxobutanoate => isoleucine (M00019)
Pyrimidine degradation, uracil => beta-alanine, thymine => 3-aminoisobutanoate (M00046)
Coenzyme A biosynthesis, pantothenate => CoA (M00120)
